MapMan bin: Multi-process regulation > TOR (Target Of Rapamycin) signalling > TOR kinase substrates > TOR-dependent ribosomal protein S6 kinase (S6K)
Species: Triticum aestivum
Database: MapMan bin assignment (PLAZA 5.0)
Identifier: 27.10.2.1
Parent bin: Multi-process regulation > TOR (Target Of Rapamycin) signalling > TOR kinase substrates

Genes assigned to this bin (6):
- LOC123043675 (serine/threonine-protein kinase AtPK2/AtPK19)
- LOC123051545 (serine/threonine-protein kinase AtPK2/AtPK19)
- LOC123085786 (serine/threonine-protein kinase AtPK2/AtPK19)
- LOC123097553 (serine/threonine-protein kinase AtPK2/AtPK19)
- LOC123092219 (serine/threonine-protein kinase AtPK2/AtPK19)
- LOC123187468 (serine/threonine-protein kinase AtPK2/AtPK19)
